A KEGG organism pathway
Organism: Arcanobacterium buesumense (Prokaryotes > Bacteria > Actinomycetota > Arcanobacterium)
Derived from the reference map by orthology, which does not show that the pathway is active here.

Interactions and regulation (reference wiring, genes placed by orthology):
- ptsP activates HC352_07530 [ptsH] by phosphorylation.
- HC352_07530 [ptsH] activates HC352_07810 [crr], HC352_07815 [nagE] and HC352_07515 [bglF] by phosphorylation.
- HC352_07810 [crr] is linked to D-Glucose 6-phosphate (relation type not given).
- HC352_07815 [nagE] is linked to N-Acetyl-D-glucosamine 6-phosphate (relation type not given).
- HC352_07810 [crr] is linked to Maltose 6'-phosphate/D-Glucose 6-phosphate (relation type not given).
- HC352_07515 [bglF] is linked to Arbutin 6-phosphate/Salicin 6-phosphate (relation type not given).
- HC352_07810 [crr] is linked to Arbutin 6-phosphate/Salicin 6-phosphate/6-Phospho-beta-D-glucosyl-(1,4)-D-glucose (relation type not given).
- HC352_07810 [crr] is linked to N-Acetylmuramic acid 6-phosphate (relation type not given).
- HC352_07810 [crr] is linked to alpha,alpha'-Trehalose 6-phosphate (relation type not given).
- D-Glucose is linked to HC352_07810 [crr] (relation type not given).
- N-Acetyl-D-glucosamine is linked to HC352_07815 [nagE] (relation type not given).
- Maltose/D-Glucose is linked to HC352_07810 [crr] (relation type not given).
- Arbutin/Salicin is linked to HC352_07515 [bglF] (relation type not given).
- Arbutin/Salicin/Cellobiose is linked to HC352_07810 [crr] (relation type not given).
- alpha,alpha-Trehalose is linked to HC352_07810 [crr] (relation type not given).
- N-Acetylmuramate is linked to HC352_07810 [crr] (relation type not given).

Genes:
- ptsP (HC352_07525): phosphoenolpyruvate--protein phosphotransferase [K08483; EC 2.7.3.9]
- HC352_07530: HPr family phosphocarrier protein [K02784]
- HC352_07810: PTS glucose transporter subunit IIA [K02777; EC 2.7.1.-]
- HC352_07815: PTS transporter subunit EIIC [K02804; EC 2.7.1.193]
- HC352_07515: PTS transporter subunit EIIC [K02757; EC 2.7.1.-]

This pathway is Phosphotransferase system (PTS) - Arcanobacterium buesumense.
KEGG pathway arca02060
Class: Environmental Information Processing > Membrane transport

The phosphoenolpyruvate (PEP)-dependent phosphotransferase system (PTS) is a major mechanism used by bacteria for uptake of carbohydrates, particularly hexoses, hexitols, and disaccharides, where the source of energy is from PEP. The PTS consists of two general components, enzyme I (EI) and histidine phosphocarrier protein (HPr), and of membrane-bound sugar specific permeases (enzymes II). Each enzyme II (EII) complex consists of one or two hydrophobic integral membrane domains (domains C and D) and two hydrophilic domains (domains A and B). EII complexes may exist as distinct proteins or as a single multidomain protein. The PTS catalyzes the uptake of carbohydrates and their conversion into their respective phosphoesters during transport. There are four successive phosphoryl transfers in the PTS. Initial autophosphorylation of EI, using PEP as a substrate, is followed by transfer of the phosphoryl group from EI to HPr. EIIA catalyzes the self-phosphoryl transfer from HPr after which the phosphoryl group is transferred to histidine or cysteine residues of EIIB. The sugar is transported through the membrane-bound EIIC and is phosphorylated by the appropriate sugar-specific EIIB.
